One subsystem of EMBL GEMs Thalassobacter stenotrophicus CECT 5294, a genome-scale metabolic model of Thalassobacter stenotrophicus CECT 5294: 4 reactions and 3 genes.
The model file names no subsystems; reactions are grouped by the subsystem or pathway that their identifiers have in BiGG, VMH, KEGG or MetaCyc, so a group may be only a fragment of its pathway.

reaction | equation | compartment | EC | gene rule | PMID
ITP:cytidine 5'-phosphotransferase | Cytidine + ITP → CMP + H+ + IDP | cytosol | 2.7.1.48 | WP_058124107.1 | -
Nucleoside-triphosphatase (UTP) | H2O + UTP → H+ + Phosphate + UDP | cytosol | 3.6.1.5 | WP_072936684.1 | -
Thymidylate synthase (FAD dependent) | DUMP + H+ + 5,10-Methylenetetrahydrofolate + NADPH → DTMP + NADP+ + 5,6,7,8-Tetrahydrofolate | cytosol | 2.1.1.148 | WP_038008126.1 | -
Uridine kinase (ITP:Uridine) | ITP + Uridine → H+ + IDP + UMP | cytosol | 2.7.1.48 | WP_058124107.1 | -

Genes: WP_058124107.1, WP_072936684.1, WP_038008126.1

Subsystem: Pyrimidine metabolism